A KEGG organism pathway
Organism: Borrelia afzelii (FLI) (Prokaryotes > Bacteria > Spirochaetota > Borreliella)
Derived from the reference map by orthology, which does not show that the pathway is active here.

[Reactions]
- L-Tyrosine => L-Tyrosyl-tRNA(Tyr). ATP + L-Tyrosine + tRNA(Tyr) <=> AMP + Diphosphate + L-Tyrosyl-tRNA(Tyr) (R02918, EC 6.1.1.1). Catalysed by tyrosyl-tRNA synthetase: tyrS (BAPKO_0379).
- L-Alanine => L-Alanyl-tRNA. ATP + L-Alanine + tRNA(Ala) <=> AMP + Diphosphate + L-Alanyl-tRNA (R03038, EC 6.1.1.7). Catalysed by alanyl-tRNA synthetase: alaS (BAPKO_0228).
- L-Arginine => L-Arginyl-tRNA(Arg). ATP + L-Arginine + tRNA(Arg) <=> AMP + Diphosphate + L-Arginyl-tRNA(Arg) (R03646, EC 6.1.1.19). Catalysed by arginyl-tRNA synthetase: argS (BAPKO_0625).
- L-Asparagine => L-Asparaginyl-tRNA(Asn). ATP + L-Asparagine + tRNA(Asn) <=> AMP + Diphosphate + L-Asparaginyl-tRNA(Asn) (R03648, EC 6.1.1.22). Catalysed by asparaginyl-tRNA synthetase: asnS (BAPKO_0102).
- L-Asparaginyl-tRNA(Asn) => L-Aspartyl-tRNA(Asn). L-Asparaginyl-tRNA(Asn) + L-Glutamate + Orthophosphate + ADP <=> L-Aspartyl-tRNA(Asn) + L-Glutamine + ATP + H2O (R04212, EC 6.3.5.6). Catalysed by aspartyl-tRNA(Asn)/glutamyl-tRNA(Gln) amidotransferase subunit A: gatA (BAPKO_0351); aspartyl-tRNA(Asn)/glutamyl-tRNA(Gln) amidotransferase subunit B: gatB (BAPKO_0350); aspartyl-tRNA(Asn)/glutamyl-tRNA(Gln) amidotransferase subunit C: gatC (BAPKO_0352).
- L-Cysteine => L-Cysteinyl-tRNA(Cys). ATP + L-Cysteine + tRNA(Cys) <=> AMP + Diphosphate + L-Cysteinyl-tRNA(Cys) (R03650, EC 6.1.1.16). Catalysed by cysteinyl-tRNA synthetase: cysS (BAPKO_0631).
- Glutaminyl-tRNA => L-Glutamyl-tRNA(Gln). Glutaminyl-tRNA + L-Glutamate + Orthophosphate + ADP <=> L-Glutamyl-tRNA(Gln) + L-Glutamine + ATP + H2O (R03905, EC 6.3.5.7). Catalysed by aspartyl-tRNA(Asn)/glutamyl-tRNA(Gln) amidotransferase subunit A: gatA; aspartyl-tRNA(Asn)/glutamyl-tRNA(Gln) amidotransferase subunit B: gatB; aspartyl-tRNA(Asn)/glutamyl-tRNA(Gln) amidotransferase subunit C: gatC.
- Glycine => Glycyl-tRNA(Gly). ATP + Glycine + tRNA(Gly) <=> AMP + Diphosphate + Glycyl-tRNA(Gly) (R03654, EC 6.1.1.14). Catalysed by glycyl-tRNA synthetase: glyS (BAPKO_0380).
- L-Histidine => L-Histidyl-tRNA(His). ATP + L-Histidine + tRNA(His) <=> AMP + Diphosphate + L-Histidyl-tRNA(His) (R03655, EC 6.1.1.21). Catalysed by histidyl-tRNA synthetase: hisS (BAPKO_0137).
- L-Isoleucine => L-Isoleucyl-tRNA(Ile). ATP + L-Isoleucine + tRNA(Ile) <=> AMP + Diphosphate + L-Isoleucyl-tRNA(Ile) (R03656, EC 6.1.1.5). Catalysed by isoleucyl-tRNA synthetase: ileS (BAPKO_0886).
- L-Leucine => L-Leucyl-tRNA. ATP + L-Leucine + tRNA(Leu) <=> AMP + Diphosphate + L-Leucyl-tRNA (R03657, EC 6.1.1.4). Catalysed by leucyl-tRNA synthetase: leuS (BAPKO_0261).
- L-Lysine => L-Lysyl-tRNA. ATP + L-Lysine + tRNA(Lys) <=> AMP + Diphosphate + L-Lysyl-tRNA (R03658, EC 6.1.1.6). Catalysed by lysyl-tRNA synthetase, class I: BAPKO_0703.
- L-Methionine => L-Methionyl-tRNA. ATP + L-Methionine + tRNA(Met) <=> AMP + Diphosphate + L-Methionyl-tRNA (R03659, EC 6.1.1.10). Catalysed by methionyl-tRNA synthetase: metG (BAPKO_0618).
- L-Methionyl-tRNA + 10-Formyltetrahydrofolate <=> Tetrahydrofolate + N-Formylmethionyl-tRNA (R03940, EC 2.1.2.9). Catalysed by methionyl-tRNA formyltransferase: fmt (BAPKO_0064).
- L-Phenylalanine => L-Phenylalanyl-tRNA(Phe). ATP + L-Phenylalanine + tRNA(Phe) <=> AMP + Diphosphate + L-Phenylalanyl-tRNA(Phe) (R03660, EC 6.1.1.20). Catalysed by phenylalanyl-tRNA synthetase alpha chain: pheS (BAPKO_0540); phenylalanyl-tRNA synthetase beta chain: pheT (BAPKO_0541).
- L-Proline => L-Prolyl-tRNA(Pro). ATP + L-Proline + tRNA(Pro) <=> AMP + Diphosphate + L-Prolyl-tRNA(Pro) (R03661, EC 6.1.1.15). Catalysed by prolyl-tRNA synthetase: proS (BAPKO_0419).
- L-Serine => L-Seryl-tRNA(Ser). ATP + L-Serine + tRNA(Ser) <=> AMP + Diphosphate + L-Seryl-tRNA(Ser) (R03662, EC 6.1.1.11). Catalysed by seryl-tRNA synthetase: serS (BAPKO_0234).
- L-Threonine => L-Threonyl-tRNA(Thr). ATP + L-Threonine + tRNA(Thr) <=> AMP + Diphosphate + L-Threonyl-tRNA(Thr) (R03663, EC 6.1.1.3). Catalysed by threonyl-tRNA synthetase: thrZ (BAPKO_0764).
- L-Tryptophan => L-Tryptophanyl-tRNA(Trp). ATP + L-Tryptophan + tRNA(Trp) <=> AMP + Diphosphate + L-Tryptophanyl-tRNA(Trp) (R03664, EC 6.1.1.2). Catalysed by tryptophanyl-tRNA synthetase: trsA (BAPKO_0004).
- L-Valine => L-Valyl-tRNA(Val). ATP + L-Valine + tRNA(Val) <=> AMP + Diphosphate + L-Valyl-tRNA(Val) (R03665, EC 6.1.1.9). Catalysed by valyl-tRNA synthetase: valS (BAPKO_0781).
- L-Aspartate => L-Aspartyl-tRNA(Asp). tRNA(Asp) + L-Aspartate + ATP <=> L-Aspartyl-tRNA(Asp) + Diphosphate + AMP (R05577, EC 6.1.1.12). Catalysed by aspartyl-tRNA synthetase: aspS (BAPKO_0468).
- L-Glutamate => L-Glutamyl-tRNA(Glu). tRNA(Glu) + L-Glutamate + ATP <=> L-Glutamyl-tRNA(Glu) + Diphosphate + AMP (R05578, EC 6.1.1.17). Catalysed by glutamyl-tRNA synthetase: gltX (BAPKO_0381).
- L-Serine => L-Seryl-tRNA(Sec). ATP + L-Serine + tRNA(Sec) <=> AMP + Diphosphate + L-Seryl-tRNA(Sec) (R08218, EC 6.1.1.11). Catalysed by seryl-tRNA synthetase: serS.

[Other genes on the map]
- trnA (BAPKO_0446): tRNA-Ala [K14218]
- trnR-1 (BAPKO_0487): tRNA-Arg [K14219]
- trnR-2 (BAPKO_0643): tRNA-Arg [K14219]
- trnR-3 (BAPKO_0790): tRNA-Arg [K14219]
- trnN (BAPKO_0666): tRNA-Asn [K14220]
- trnD (BAPKO_0674): tRNA-Asp [K14221]
- trnC (BAPKO_0205): tRNA-Cys [K14222]
- trnQ (BAPKO_0837): tRNA-Gln [K14223]
- BAPKO_0562: pseudogene [K14224]
- trnG-1 (BAPKO_0048): tRNA-Gly [K14225]
- trnG-2 (BAPKO_0645): tRNA-Gly [K14225]
- trnH (BAPKO_0642): tRNA-His [K14226]
- trnI (BAPKO_0444): tRNA-Ile [K14227]
- trnL-1 (BAPKO_0260): tRNA-Leu [K14228]
- trnL-2 (BAPKO_0601): tRNA-Leu [K14228]
- trnL-3 (BAPKO_0644): tRNA-Leu [K14228]
- trnL-4 (BAPKO_0806): tRNA-Leu [K14228]
- trnK-1 (BAPKO_0563): tRNA-Lys [K14229]
- trnK-2 (BAPKO_0564): tRNA-Lys [K14229]
- trnM-1 (BAPKO_0220): tRNA-Met [K14230]
- trnM-2 (BAPKO_0653): tRNA-Met [K14230]
- trnM-3 (BAPKO_0659): tRNA-Met [K14230]
- trnF-1 (BAPKO_0210): tRNA-Phe [K14231]
- trnF-2 (BAPKO_0211): tRNA-Phe [K14231]
- trnP (BAPKO_0789): tRNA-Pro [K14232]
- trnS-1 (BAPKO_0484): tRNA-Ser [K14233]
- trnS-2 (BAPKO_0485): tRNA-Ser [K14233]
- trnS-3 (BAPKO_0488): tRNA-Ser [K14233]
- trnT-1 (BAPKO_0413): tRNA-Thr [K14234]
- trnT-2 (BAPKO_0752): tRNA-Thr [K14234]
- trnW (BAPKO_0411): tRNA-Trp [K14235]
- trnY (BAPKO_0753): tRNA-Tyr [K14236]
- trnV (BAPKO_0733): tRNA-Val [K14237]

This pathway is Aminoacyl-tRNA biosynthesis - Borrelia afzelii (FLI).
KEGG pathway baf00970
Class: Genetic Information Processing > Translation
